Vesicle trafficking > post-Golgi trafficking > clathrin coated vesicle (CCV) machinery > AP-3 cargo adaptor complex
Oropetium thomaeum, MapMan bin assignment (PLAZA 5.0)

Identifier: 22.3.1.4
Parent bin: Vesicle trafficking > post-Golgi trafficking > clathrin coated vesicle (CCV) machinery
Child terms with annotated genes: Vesicle trafficking > post-Golgi trafficking > clathrin coated vesicle (CCV) machinery > AP-3 cargo adaptor complex > large subunit delta (AP3D) (1); Vesicle trafficking > post-Golgi trafficking > clathrin coated vesicle (CCV) machinery > AP-3 cargo adaptor complex > large subunit beta (AP3B) (1); Vesicle trafficking > post-Golgi trafficking > clathrin coated vesicle (CCV) machinery > AP-3 cargo adaptor complex > medium subunit mu (AP3M) (1); Vesicle trafficking > post-Golgi trafficking > clathrin coated vesicle (CCV) machinery > AP-3 cargo adaptor complex > small subunit sigma (AP3S) (2)

Vesicle trafficking > post-Golgi trafficking > clathrin coated vesicle (CCV) machinery > AP-3 cargo adaptor complex > large subunit delta (AP3D) (1):
Ot_Chr3_g25406

Vesicle trafficking > post-Golgi trafficking > clathrin coated vesicle (CCV) machinery > AP-3 cargo adaptor complex > large subunit beta (AP3B) (1):
Ot_Chr3_g10079

Vesicle trafficking > post-Golgi trafficking > clathrin coated vesicle (CCV) machinery > AP-3 cargo adaptor complex > medium subunit mu (AP3M) (1):
Ot_Chr5_g05235

Vesicle trafficking > post-Golgi trafficking > clathrin coated vesicle (CCV) machinery > AP-3 cargo adaptor complex > small subunit sigma (AP3S) (2):
Ot_Chr4_g00604, Ot_Un99_gn41184
